Organism: Homo sapiens

Components:
OSTM1 (Osteopetrosis-associated transmembrane protein 1, UniProt Q86WC4)
PATE1 (Prostate and testis expressed protein 1, UniProt Q8WXA2)

hu.MAP: huMAP3_04214.1
Evidence: machine learning method evidence used in automatic assertion (ECO:0008004)

Complex: Predicted complex OSTM1-PATE1
Complex Portal accession: CPX-22999